One subsystem of Cricetulus griseus_GCF_000223135.1.seed (wupeng1998/PEAR), a genome-scale metabolic model of Cricetulus griseus: 6 reactions and 12 genes.
The model file names no subsystems; reactions are grouped by the subsystem or pathway that their identifiers have in BiGG, VMH, KEGG or MetaCyc, so a group may be only a fragment of its pathway.

1. maltose glucohydrolase, EC 3.2.1.20
   H2O + Maltose -> 2 D-Glucose  (cytosol)
   Genes: XP_027295324.1 or XP_003508784.1 or XP_003506744.1 or XP_007645426.1 or XP_003508783.1

2. Amylomaltase (maltotetraose), EC 2.4.1.25, 2.4.1.8, 3.2.1.20
   Maltose + Maltotetraose <-> D-Glucose + Maltopentaose  (cytosol)
   Genes: XP_035293087.1

3. Maltose:phosphate 1-beta-D-glucosyltransferase, EC 2.4.1.8
   Phosphate + Maltose <-> D-Glucose + beta-D-Glucose 1-phosphate  (cytosol)
   Genes: XP_035294132.1 or XP_016829925.1 or XP_003515770.3 or XP_003510757.4

4. Amylomaltase (maltopentaose), EC 2.4.1.25, 2.4.1.8, 3.2.1.20
   Maltose + Maltopentaose <-> D-Glucose + Maltohexaose  (cytosol)
   Genes: XP_035293087.1

5. Amylomaltase (maltotriose), EC 2.4.1.25, 2.4.1.8, 3.2.1.20
   Maltose + Amylotriose <-> D-Glucose + Maltotetraose  (cytosol)
   Genes: XP_035293087.1

6. alpha,alpha-Trehalose glucohydrolase, EC 3.2.1.28
   H2O + TRHL <-> 2 D-Glucose  (cytosol)
   Genes: XP_003510565.3 or XP_035317136.1 or XP_003510565.3 or XP_035317136.1

Genes: XP_027295324.1, XP_003508784.1, XP_003506744.1, XP_007645426.1, XP_003508783.1, XP_035293087.1, XP_035294132.1, XP_016829925.1, XP_003515770.3, XP_003510757.4, XP_003510565.3, XP_035317136.1

Subsystem: Starch and sucrose metabolism